Glycine, serine, alanine, and threonine metabolism in Micromonospora pattaloongensis DSM 45245
Subsystem of EMBL GEMs Micromonospora pattaloongensis DSM 45245, a genome-scale metabolic model of Micromonospora pattaloongensis DSM 45245. It holds 3 reactions and 3 genes.
The model file names no subsystems; reactions are grouped by the subsystem or pathway that their identifiers have in BiGG, VMH, KEGG or MetaCyc, so a group may be only a fragment of its pathway.

1. HSDx, EC 1.1.1.3
   L-Homoserine + Nicotinamide adenine dinucleotide <-> L-Aspartate 4-semialdehyde + H+ + Nicotinamide adenine dinucleotide - reduced  (cytosol)
   Genes: WP_091554801.1

2. L-allo-Threonine Aldolase (THRA2i), EC 4.1.2.5
   L-Allo-threonine -> Acetaldehyde + Glycine  (cytosol)
   Genes: WP_091557230.1

3. Threonine aldolase (THRAi), EC 4.1.2.5
   L-Threonine -> Acetaldehyde + Glycine  (cytosol)
   Genes: WP_091554776.1 or WP_091557230.1